Organism: Gossypium hirsutum
Source: MapMan bin assignment (PLAZA 5.0)

Genes assigned to this bin (5):
Gohir.D12G260866, Gohir.A08G082700, Gohir.D11G009000, Gohir.D08G112900, Gohir.A11G009700

MapMan bin: RNA biosynthesis > DNA-dependent RNA polymerase (Pol) complexes > Pol I-V shared regulatory components > subunit 6
Identifier: 15.1.6.4
Parent bin: RNA biosynthesis > DNA-dependent RNA polymerase (Pol) complexes > Pol I-V shared regulatory components
